Bacterial secretion system - Limosilactobacillus pontis
KEGG pathway lpon03070
Organism: Limosilactobacillus pontis (Prokaryotes > Bacteria > Bacilli > Limosilactobacillus)
Genes are placed on KEGG's reference pathway by orthology. The organism may not use every step.
Class: Environmental Information Processing > Membrane transport

Gram-negative bacteria secrete a wide range of proteins whose functions include biogenesis of organelles, such as pilli and flagella, nutrient acquisition, virulence, and efflux of drugs and other toxins. Six distinct secretion systems have been shown to mediate protein export through the inner and outer membranes of Gram-negative bacteria. These pathways are highly conserved throughout the Gram-negative bacterial species. In Gram-positive bacteria, secreted proteins are commonly translocated across the single membrane by the Sec pathway or the two-arginine (Tat) pathway.

## Genes
  secE (LP475_01705): preprotein translocase subunit SecE [K03073]
  secG (LP475_02165): preprotein translocase subunit SecG [K03075]
  secY (LP475_06625): preprotein translocase subunit SecY [K03076]
  yajC (LP475_02740): preprotein translocase subunit YajC [K03210]
  yidC (LP475_05715): membrane protein insertase YidC [K03217]
  yidC (LP475_08585): membrane protein insertase YidC [K03217]
  secA (LP475_02015): preprotein translocase subunit SecA [K03070; EC 7.4.2.8]
  ftsY (LP475_05385): signal recognition particle-docking protein FtsY [K03110]
  LP475_05375: signal recognition particle protein [K03106; EC 3.6.5.4]
  LP475_03995: TraM recognition domain-containing protein [K03205; EC 7.4.2.8]
